MapMan bin: Phytohormone action > brassinosteroid > perception and signal transduction > protein phosphatase (BSU/BSL)
Species: Chlamydomonas reinhardtii
Database: MapMan bin assignment (PLAZA 5.0)
Identifier: 11.3.2.2
Parent bin: Phytohormone action > brassinosteroid > perception and signal transduction

Genes assigned to this bin (1):
- CHLRE_01g050850v5 (uncharacterized protein)
